A KEGG organism pathway
Organism: Microbacterium galbinum (Prokaryotes > Bacteria > Actinomycetota > Microbacterium)
Genes are placed on KEGG's reference pathway by orthology. The organism may not use every step.
Only part of this genome's gene assignments is listed here.

Reaction sequence 1 (genes listed for only part of it)
Step 1: L-Glutamate => L-Glutamyl-tRNA(Glu). tRNA(Glu) + L-Glutamate + ATP <=> L-Glutamyl-tRNA(Glu) + Diphosphate + AMP (R05578, EC 6.1.1.17). Catalysed by glutamyl-tRNA synthetase: gltX (KV396_13570).
Step 2: L-Glutamyl-tRNA(Glu) => (S)-4-Amino-5-oxopentanoate. L-Glutamyl-tRNA(Glu) + NADPH + H+ <=> (S)-4-Amino-5-oxopentanoate + tRNA(Glu) + NADP+ (R04109, EC 1.2.1.70). Catalysed by glutamyl-tRNA reductase: KV396_04670.
Step 3: (S)-4-Amino-5-oxopentanoate => 5-Aminolevulinate. 5-Aminolevulinate <=> (S)-4-Amino-5-oxopentanoate (R02272, EC 5.4.3.8). Catalysed by glutamate-1-semialdehyde 2,1-aminomutase: KV396_04620.
Step 4: 5-Aminolevulinate => Porphobilinogen. 2 5-Aminolevulinate <=> Porphobilinogen + 2 H2O (R00036, EC 4.2.1.24). Catalysed by porphobilinogen synthase: hemB (KV396_04625).
Step 5: Porphobilinogen => Hydroxymethylbilane. 4 Porphobilinogen + H2O <=> Hydroxymethylbilane + 4 Ammonia (R00084, EC 2.5.1.61). Catalysed by hydroxymethylbilane synthase: hemC (KV396_04635).
Step 6: Hydroxymethylbilane => Uroporphyrinogen III. Hydroxymethylbilane <=> Uroporphyrinogen III + H2O (R03165, EC 4.2.1.75). Catalysed by uroporphyrinogen-III synthase: KV396_04630.
Step 7: Uroporphyrinogen III => Coproporphyrinogen III. Uroporphyrinogen III <=> Coproporphyrinogen III + 4 CO2 (R03197, EC 4.1.1.37). Catalysed by uroporphyrinogen decarboxylase: hemE (KV396_04665).
Step 8: Coproporphyrinogen III => Protoporphyrinogen IX. Reaction R03220 or R06895.
Step 9: Protoporphyrinogen IX => Protoporphyrin. Reaction R03222 or R09489 or R12605.
Step 10: Protoporphyrin => Heme. Protoporphyrin + Fe2+ <=> Heme + 2 H+ (R00310, EC 4.98.1.1). Catalysed by protoporphyrin/coproporphyrin ferrochelatase: KV396_14140.

Further reactions
  Coproporphyrin III => Fe-coproporphyrin III. Fe-coproporphyrin III + 2 H+ <=> Coproporphyrin III + Fe2+ (R11329, EC 4.99.1.9). Catalysed by protoporphyrin/coproporphyrin ferrochelatase: KV396_14140.
  Uroporphyrinogen I => Coproporphyrinogen I. Uroporphyrinogen I <=> Coproporphyrinogen I + 4 CO2 (R04972, EC 4.1.1.37). Catalysed by uroporphyrinogen decarboxylase: hemE.
  Heme => Heme O. Heme + H2O + trans,trans-Farnesyl diphosphate <=> Heme O + Diphosphate (R07411, EC 2.5.1.141). Catalysed by heme o synthase: KV396_15785.
  Heme => Biliverdin + Fe2+. Heme + 6 Reduced ferredoxin + 3 Oxygen + 6 H+ <=> Biliverdin + Fe2+ + CO + 6 Oxidized ferredoxin + 3 H2O (R11579, EC 1.14.15.20). Catalysed by heme oxygenase (biliverdin-producing, ferredoxin): KV396_05590.

This pathway is Porphyrin metabolism - Microbacterium galbinum.
KEGG pathway mgab00860
Class: Metabolism > Metabolism of cofactors and vitamins

Porphyrins are a group of chemical compounds with the backbone ring structure consisting of four linked pyrrole units. Metal complexes of porphyrins, as well as those of corrinoids with the one-carbon shorter ring structure, play important biological roles. They include iron-containing heme, magnesium-containing chlorophyll, nickel-containing coenzyme F430 and cobalt-containing cobamide (such as vitamin B12 coenzyme) as shown in this map.
